Selenocysteinyl-tRNA(Sec) biosynthesis in Agromyces albus

Class: Aminoacyl-tRNA biosynthesis. Proteins placed by automatic annotation (unreviewed entries).

Sub-pathway: L-seryl-tRNA(Sec) from L-serine and tRNA(Sec)
Step 1 of 1: serine--tRNA ligase (EC 6.1.1.11). Genes: serS (ESP51_03130, A0A4Q2L885)
  tRNA(Ser) + L-serine + ATP = L-seryl-tRNA(Ser) + AMP + diphosphate + H(+) [RHEA:12292]
  tRNA(Sec) + L-serine + ATP = L-seryl-tRNA(Sec) + AMP + diphosphate + H(+) [RHEA:42580]
